CMP-3-deoxy-D-manno-octulosonate biosynthesis in Brumimicrobium aurantiacum

Class: Nucleotide-sugar biosynthesis. Proteins placed by automatic annotation (unreviewed entries).

Sub-pathway: CMP-3-deoxy-D-manno-octulosonate from 3-deoxy-D-manno-octulosonate and CTP
Step 1 of 1: 3-deoxy-manno-octulosonate cytidylyltransferase (EC 2.7.7.38). Genes: kdsB (DXU93_01325, A0A3E1F193)
  3-deoxy-alpha-D-manno-oct-2-ulosonate + CTP = CMP-3-deoxy-beta-D-manno-octulosonate + diphosphate [RHEA:23448]
